Propanoate degradation in Streptomyces chartreusis NRRL 3882

Class: Organic acid metabolism. Proteins placed by automatic annotation (unreviewed entries).

Member: aconitate hydratase (EC 4.2.1.3). Genes: acnA (SCNRRL3882_1893, A0A2N9B504)
  citrate = D-threo-isocitrate [RHEA:10336]
Member: 3-isopropylmalate dehydratase (EC 4.2.1.33). Genes: leuC (SCNRRL3882_2268, A0A2N9B638)
  (2R,3S)-3-isopropylmalate = (2S)-2-isopropylmalate [RHEA:32287]
